# Sphingolipid metabolism - Dermabacter hominis
KEGG pathway dhm00600
Organism: Dermabacter hominis (Prokaryotes > Bacteria > Actinomycetota > Dermabacter)
The steps and any description are KEGG's general ones. This genome's genes are matched to them by orthology.
Class: Metabolism > Lipid metabolism

Reactions
- Digalactosylceramide => Galactosylceramide. Digalactosylceramide + H2O <=> Galactosylceramide + D-Galactose (R04019, EC 3.2.1.22). Catalysed by alpha-galactosidase: CYJ49_004475.
- Lactosylceramide => Glucosylceramide. Lactosylceramide + H2O <=> Glucosylceramide + D-Galactose (R03355, EC 3.2.1.23). Catalysed by beta-galactosidase: CYJ49_007755.
- Gangliotriaosylceramide-II3 sulfate => Lactosylceramide sulfate. Gangliotriaosylceramide-II3 sulfate + H2O <=> Lactosylceramide sulfate + N-Acetyl-D-galactosamine (R12963, EC 3.2.1.52). Catalysed by hexosaminidase: CYJ49_004770, CYJ49_007195.
- GM4 => Galactosylceramide. Galactosylceramide + N-Acetylneuraminate <=> GM4 + H2O (R04018, EC 3.2.1.18). Catalysed by sialidase-1: CYJ49_006795.
- Globoside => alpha-D-Galactosyl-(1->4)-beta-D-galactosyl-(1->4)-beta-D-glucosyl-(1<->1)-ceramide. alpha-D-Galactosyl-(1->4)-beta-D-galactosyl-(1->4)-beta-D-glucosyl-(1<->1)-ceramide + N-Acetyl-D-galactosamine <=> Globoside + H2O (R04184, EC 3.2.1.52). Catalysed by hexosaminidase: CYJ49_004770, CYJ49_007195.
- alpha-D-Galactosyl-(1->4)-beta-D-galactosyl-(1->4)-beta-D-glucosyl-(1<->1)-ceramide => Lactosylceramide. alpha-D-Galactosyl-(1->4)-beta-D-galactosyl-(1->4)-beta-D-glucosyl-(1<->1)-ceramide + H2O <=> D-Galactose + Lactosylceramide (R03618, EC 3.2.1.22). Catalysed by alpha-galactosidase: CYJ49_004475.
- N-Acetyl-D-galactosaminyl-(N-acetylneuraminyl)-D-galactosyl-D-glucosylceramide => GM3. N-Acetyl-D-galactosaminyl-(N-acetylneuraminyl)-D-galactosyl-D-glucosylceramide + H2O <=> GM3 + N-Acetyl-D-galactosamine (R04586, EC 3.2.1.52). Catalysed by hexosaminidase: CYJ49_004770, CYJ49_007195.
- GM3 => Lactosylceramide. Lactosylceramide + N-Acetylneuraminate <=> GM3 + H2O (R03491, EC 3.2.1.18). Catalysed by sialidase-1: CYJ49_006795.
- GA2 => Lactosylceramide. GA2 + H2O <=> Lactosylceramide + N-Acetyl-D-galactosamine (R03492, EC 3.2.1.52). Catalysed by hexosaminidase: CYJ49_004770, CYJ49_007195.
